Iron-sulfur cluster biosynthesis in Brettanomyces naardenensis

Class: Cofactor biosynthesis. Proteins placed by automatic annotation (unreviewed entries).

Other members. Genes: BRENAR_LOCUS135 (A0A448YET4)
